Heme O biosynthesis in Pseudorhizobium banfieldiae

Class: Porphyrin-containing compound metabolism. Proteins placed by automatic annotation (unreviewed entries).

Sub-pathway: heme O from protoheme
Step 1 of 1: heme o synthase (EC 2.5.1.141). Genes: coxE (NT26_0516, L0NB22)
  heme b + (2E,6E)-farnesyl diphosphate + H2O = Fe(II)-heme o + diphosphate [RHEA:28070]
